Organism: Schrenkiella parvula
Source: MapMan bin assignment (PLAZA 5.0)

Genes assigned to this bin (1):
- Sp2g02780

MapMan bin: Protein homeostasis > protein quality control > ER Quality Control (ERQC) machinery > BiP chaperone system > co-chaperone (ERdj7)
Identifier: 19.1.1.2.4
Parent bin: Protein homeostasis > protein quality control > ER Quality Control (ERQC) machinery > BiP chaperone system
